One subsystem of KBase model GCF_000190315.1, a genome-scale metabolic model of Vulcanisaeta moutnovskia 768-28: 17 reactions and 13 genes.
The model file names no subsystems; reactions are grouped by the subsystem or pathway that their identifiers have in BiGG, VMH, KEGG or MetaCyc, so a group may be only a fragment of its pathway.

- ATP + Shikimate <-> ADP + H+ + 3-phosphoshikimate in the cytosol. ATP:shikimate 3-phosphotransferase (EC 2.7.1.71), encoded by VMUT_RS07355.
- Phosphoenolpyruvate + 3-phosphoshikimate <-> Phosphate + 5-O--1-Carboxyvinyl-3-phosphoshikimate in the cytosol. Phosphoenolpyruvate:3-phosphoshikimate 5-O-(1-carboxyvinyl)-transferase (EC 2.5.1.19), encoded by aroA [VMUT_RS07345].
- 5-O--1-Carboxyvinyl-3-phosphoshikimate -> Phosphate + Chorismate in the cytosol. 5-O-(1-Carboxyvinyl)-3-phosphoshikimate phosphate-lyase (chorismate-forming) (EC 4.2.3.5), encoded by aroC [VMUT_RS07390].
- L-Glutamine + Chorismate -> Pyruvate + L-Glutamate + H+ + Anthranilate in the cytosol. Chorismate pyruvate-lyase (amino-accepting) (EC 4.1.3.27), encoded by VMUT_RS07305 and VMUT_RS07310.
- Anthranilate + PRPP -> PPi + H+ + N-5-phosphoribosyl-anthranilate in the cytosol. N-(5-Phospho-D-ribosyl)anthranilate:pyrophosphate phosphoribosyl-transferase (EC 2.4.2.18), encoded by trpD [VMUT_RS07320].
- N-5-phosphoribosyl-anthranilate <-> 1-(2-carboxyphenylamino)-1-deoxyribulose 5-phosphate in the cytosol. N-(5-Phospho-beta-D-ribosyl)anthranilate ketol-isomerase (EC 5.3.1.24), encoded by VMUT_RS07315.
- H+ + 1-(2-carboxyphenylamino)-1-deoxyribulose 5-phosphate -> H2O + CO2 + Indoleglycerol phosphate in the cytosol. 1-(2-Carboxyphenylamino)-1-deoxy-D-ribulose-5-phosphate carboxy-lyase(cyclizing) (EC 4.1.1.48), encoded by VMUT_RS07335.
- Indoleglycerol phosphate <-> Glyceraldehyde3-phosphate + indol in the cytosol. (1S,2R)-1-C-(indol-3-yl)glycerol 3-phosphate D-glyceraldehyde-3-phosphate-lyase (EC 4.1.2.8, 4.2.1.20), encoded by trpA [VMUT_RS07330].
- L-Serine + indol -> H2O + L-Tryptophan in the cytosol. L-serine hydro-lyase (adding indole; L-tryptophan-forming) (EC 4.2.1.122, 4.2.1.20), encoded by trpA [VMUT_RS07330].
- NH3 + Chorismate -> H2O + Pyruvate + H+ + Anthranilate in the cytosol. chorismate pyruvate-lyase (amino-accepting; anthranilate-forming) (EC 4.1.3.27), encoded by VMUT_RS07310 and VMUT_RS07305.
- Chorismate -> Prephenate in the cytosol. Chorismate pyruvatemutase (EC 5.4.99.5), no gene assigned.
- H+ + Prephenate -> H2O + CO2 + Phenylpyruvate in the cytosol. prephenate hydro-lyase (decarboxylating; phenylpyruvate-forming) (EC 4.2.1.51, 4.2.1.91), encoded by VMUT_RS07830.
- NADP + Prephenate -> NADPH + CO2 + p-hydroxyphenylpyruvate in the cytosol. Prephenate:NADP+ oxidoreductase(decarboxylating) (EC 1.3.1.13), no gene assigned.
- NADP + Shikimate <-> NADPH + H+ + 3-Dehydroshikimate in the cytosol. Shikimate:NADP+ 3-oxidoreductase (EC 1.1.1.25, 1.1.1.282), encoded by aroE [VMUT_RS07365].
- H2O + Phosphoenolpyruvate + D-Erythrose4-phosphate -> Phosphate + DAHP in the cytosol. Phosphoenolpyruvate:D-erythrose-4-phosphate C-(1-carboxyvinyl)transferase (phosphate hydrolysing, 2-carboxy-2-oxoethyl-forming) (EC 2.5.1.54, 4.1.2.15), encoded by aroF [VMUT_RS07375].
- DAHP -> Phosphate + 5-Dehydroquinate in the cytosol. 2-Dehydro-3-deoxy-D-arabino-heptonate 7-phosphate phosphate-lyase (cyclyzing) (EC 4.2.3.4), encoded by VMUT_RS07370.
- 5-Dehydroquinate -> H2O + 3-Dehydroshikimate in the cytosol. 3-Dehydroquinate hydro-lyase (EC 4.2.1.10), no gene assigned.

Genes: trpA, VMUT_RS07355, VMUT_RS07370, VMUT_RS07305, VMUT_RS07310, aroE, VMUT_RS07830, aroC, VMUT_RS07315, trpD, aroA, aroF, VMUT_RS07335

Subsystem: Phenylalanine, tyrosine and tryptophan biosynthesis